MapMan bin: RNA biosynthesis > transcriptional regulation > plant-specific transcription factor (ALOG)
Species: Spirodela polyrhiza
Database: MapMan bin assignment (MapMan store resource 545)
Identifier: 15.5.48
Parent bin: RNA biosynthesis > transcriptional regulation

Genes assigned to this bin (6):
- spipo0g0146600
- spipo16g0052300
- spipo23g0040000
- spipo32g0004200
- spipo6g0063300
- spipo8g0023000
